Organism: Penicillium italicum. Proteins placed by automatic annotation (unreviewed entries).

Member: D-xylose reductase (NADH) (EC 1.1.1.430); D-xylose reductase [NAD(P)H] (EC 1.1.1.307); D-xylose reductase (NADPH) (EC 1.1.1.431). Genes: PITC_080730 (A0A0A2L5K2)
  xylitol + NAD(+) = D-xylose + NADH + H(+) [RHEA:27441]
  xylitol + NADP(+) = D-xylose + NADPH + H(+) [RHEA:27445]

Pathway: D-xylose degradation (carbohydrate metabolism) in Penicillium italicum.
